# Steroid biosynthesis - Rhipicephalus microplus (southern cattle tick)
KEGG pathway rmp00100
Organism: Rhipicephalus microplus (southern cattle tick) (Eukaryotes > Animals > other Arthropods > Chelicerates)
Projected from a reference pathway through KEGG orthologs, so not all of it need apply to this organism.
Class: Metabolism > Lipid metabolism

Reactions
5-Dehydroavenasterol <=> Isofucosterol (R07487, EC 1.3.1.21). Catalysed by 7-dehydrocholesterol reductase: 119174557, 119174682, 119174683.
5-Dehydroepisterol <=> 24-Methylenecholesterol (R07492, EC 1.3.1.21). Catalysed by 7-dehydrocholesterol reductase: 119174557, 119174682, 119174683.
4,4-Dimethyl-5alpha-cholesta-8,14,24-trien-3beta-ol => 14-Demethyllanosterol. 14-Demethyllanosterol + NADP+ <=> 4,4-Dimethyl-5alpha-cholesta-8,14,24-trien-3beta-ol + NADPH + H+ (R05639, EC 1.3.1.70). Catalysed by Delta14-sterol reductase (lamin-B receptor): 119167224.
7-Dehydrocholesterol => Cholesterol. Cholesterol + NAD+ <=> 7-Dehydrocholesterol + NADH + H+ (R01451, EC 1.3.1.21). Catalysed by 7-dehydrocholesterol reductase: 119174557, 119174682, 119174683.
7-Dehydrocholesterol => Cholesterol. Cholesterol + NADP+ <=> 7-Dehydrocholesterol + NADPH + H+ (R01456, EC 1.3.1.21). Catalysed by 7-dehydrocholesterol reductase: 119174557, 119174682, 119174683.
Cholesterol <=> Cholesterol ester. Acyl-CoA + Cholesterol <=> CoA + Cholesterol ester (R01461, EC 2.3.1.26). Catalysed by sterol O-acyltransferase: 119161465.
Cholesterol ester => Cholesterol. Cholesterol ester + H2O <=> Cholesterol + Fatty acid (R01462, EC 3.1.1.13). Catalysed by lysosomal acid lipase/cholesteryl ester hydrolase: 119184054, 119174648, 119164253, 119164254, 119164563, 119165112, 119165239, 119165281, 119165285, 119176412, 119176422, 119176431, 119165486, 119177993.
Calcidiol => Secalciferol. Calcidiol + 2 Reduced adrenal ferredoxin + 2 H+ + Oxygen <=> Secalciferol + 2 Oxidized adrenal ferredoxin + H2O (R09516, EC 1.14.15.16). Catalysed by vitamin D3 24-hydroxylase: 119172898.
Calcitriol => Calcitetrol. Calcitriol + 2 Reduced adrenal ferredoxin + 2 H+ + Oxygen <=> Calcitetrol + 2 Oxidized adrenal ferredoxin + H2O (R09515, EC 1.14.15.16). Catalysed by vitamin D3 24-hydroxylase: 119172898.
